Organism: Cardamine hirsuta
Source: MapMan bin assignment (PLAZA 5.0)

Enzyme (1):
CARHR239670

MapMan bin: RNA processing > pre-mRNA splicing > intron-lariat-RNA degrading
Identifier: 16.2.8
Parent bin: RNA processing > pre-mRNA splicing
Child terms with annotated genes: RNA processing > pre-mRNA splicing > intron-lariat-RNA degrading > intron-lariat-RNA degrading enzyme (DBR1) (1)
